Glycine biosynthesis in Octadecabacter ascidiaceicola

Class: Amino-acid biosynthesis. Proteins placed by automatic annotation (unreviewed entries).

Sub-pathway: glycine from L-serine
Step 1 of 1: glycine hydroxymethyltransferase (EC 2.1.2.1). Genes: glyA1 (OCA8868_00958, A0A238JUF7)
  (6R)-5,10-methylene-5,6,7,8-tetrahydrofolate + glycine + H2O = (6S)-5,6,7,8-tetrahydrofolate + L-serine [RHEA:15481]
